Lipid metabolism > glycerolipid synthesis > phosphatidylcholine > methylation pathway
Ostreococcus lucimarinus, MapMan bin assignment (Mercator4 X4, Ensembl Plants 39)

Identifier: 5.2.3.2
Parent bin: Lipid metabolism > glycerolipid synthesis > phosphatidylcholine
Child terms with annotated genes: Lipid metabolism > glycerolipid synthesis > phosphatidylcholine > methylation pathway > N-methylphospholipid methyltransferase (1)

Lipid metabolism > glycerolipid synthesis > phosphatidylcholine > methylation pathway > N-methylphospholipid methyltransferase (1):
- OSTLU_30372 (predicted protein)
